A KEGG organism pathway
Organism: Desulfofarcimen acetoxidans (Prokaryotes > Bacteria > Clostridia > Desulfofarcimen)
Derived from the reference map by orthology, which does not show that the pathway is active here.

Genes:
- Dtox_2706: Type II secretory pathway pseudopilin PulG-like protein [K02456]
- Dtox_1123: protein-export membrane protein SecD [K03072]
- Dtox_1124: protein-export membrane protein SecF [K03074]
- Dtox_0272: preprotein translocase, SecE subunit [K03073]
- Dtox_3932: preprotein translocase, SecG subunit [K03075]
- Dtox_0306: preprotein translocase, SecY subunit [K03076]
- Dtox_1121: preprotein translocase, YajC subunit [K03210]
- Dtox_4367: 60 kDa inner membrane insertion protein [K03217]
- Dtox_3971: preprotein translocase, SecA subunit [K03070; EC 7.4.2.8]
- Dtox_1184: signal recognition particle-docking protein FtsY [K03110]
- Dtox_1196: signal recognition particle protein [K03106; EC 3.6.5.4]
- Dtox_0166: twin-arginine translocation protein, TatA/E family subunit [K03116]
- Dtox_0167: Sec-independent protein translocase, TatC subunit [K03118]

The pathway described above: Bacterial secretion system - Desulfofarcimen acetoxidans
KEGG pathway dae03070
Class: Environmental Information Processing > Membrane transport

Gram-negative bacteria secrete a wide range of proteins whose functions include biogenesis of organelles, such as pilli and flagella, nutrient acquisition, virulence, and efflux of drugs and other toxins. Six distinct secretion systems have been shown to mediate protein export through the inner and outer membranes of Gram-negative bacteria. These pathways are highly conserved throughout the Gram-negative bacterial species. In Gram-positive bacteria, secreted proteins are commonly translocated across the single membrane by the Sec pathway or the two-arginine (Tat) pathway.
